Organism: Setaria italica
Source: MapMan bin assignment (PLAZA 5.0)

Genes assigned to this bin (8):
Seita.1G116700, Seita.3G218600, Seita.3G223100, Seita.4G285600, Seita.5G386400, Seita.9G101700, Seita.9G261200, Seita.9G527800

MapMan bin: Lipid metabolism > glycerolipid biosynthesis > phosphatidate > endoplasmic reticulum phosphatidate biosynthesis > glycerol-3-phosphate acyltransferase (GPAT4-8)
Identifier: 5.2.1.2.2
Parent bin: Lipid metabolism > glycerolipid biosynthesis > phosphatidate > endoplasmic reticulum phosphatidate biosynthesis
